One subsystem of AGORA2 Rhizobium leguminosarum Vaf 108, a genome-scale metabolic model of Rhizobium leguminosarum Vaf 108, version 2.01: 16 reactions and 47 genes.

- Aminoacetaldehyde + H2O + NAD+ <-> Glycine + 2 H+ + NADH in the cytosol. aldehyde dehydrogenase (aminoacetaldehyde, nad[c]) (EC 1.2.1.3), encoded by BMW22_RS28105 or BMW22_RS41590 or BMW22_RS25975 or BMW22_RS07330 or BMW22_RS39445 or BMW22_RS30375 or BMW22_RS03895 or BMW22_RS30810 or BMW22_RS37595 or BMW22_RS24305. MetaNetX MNXR27865.
- Acetyl-CoA + Carboxybiotin-carboxyl-carrier protein -> Holocarboxylase (biotin covalent bound to Lys residue of apoC) + Malonyl-CoA in the cytosol. Acetyl-CoA:carbon-dioxide ligase (ADP-forming) (EC 6.4.1.2), encoded by BMW22_RS23815 and BMW22_RS21935. MetaNetX MNXR48676.
- (R)-Acetoin + NAD+ -> Diacetyl + H+ + NADH in the cytosol. acetoin dehydrogenase (EC 1.1.1.5), encoded by BMW22_RS18415. MetaNetX MNXR15024.
- CO2 + NADH + Succinyl-CoA -> 2-Oxoglutarate + CoA + NAD+ in the cytosol. 2-Oxogluterate synthase (EC 1.2.4.2, 1.8.1.4, 2.3.1.61), encoded by BMW22_RS23410 or BMW22_RS23445 or BMW22_RS23420. MetaNetX MNXR595.
- D-Glyceraldehyde + H+ + NADH <-> Glycerol + NAD+ in the cytosol. alcohol dehydrogenase (glycerol) (EC 1.1.1.1), encoded by BMW22_RS04715 or BMW22_RS06960 or BMW22_RS41355 or BMW22_RS01475 or BMW22_RS30040 or BMW22_RS13995 or BMW22_RS03900 or BMW22_RS29775 or BMW22_RS30665. MetaNetX MNXR68334.
- glycerone + Phosphoenolpyruvate -> Dihydroxyacetone phosphate + Pyruvate in the cytosol. Dihydroxyacetone phosphotransferase (EC 2.7.1.121), encoded by BMW22_RS06425 or BMW22_RS06425 or BMW22_RS06430 or BMW22_RS06420 or BMW22_RS06405. MetaNetX MNXR1539.
- Dihydroxyacetone phosphate -> methylglyoxal + phosphate in the cytosol. Methylglyoxal Synthase (EC 4.2.3.3), encoded by BMW22_RS21080. Rhea 17940; KEGG R01016; MetaNetX MNXR101551.
- Reduced glutathione + methylglyoxal -> (R)-S-lactoylglutathionate(1-) in the cytosol. Lactoylglutathione Lyase (EC 4.4.1.5), encoded by BMW22_RS19230 or BMW22_RS17530 or BMW22_RS10250 or BMW22_RS05970. Rhea 19072; KEGG R02530; MetaNetX MNXR100355.
- H2O + (R)-S-lactoylglutathionate(1-) -> Reduced glutathione + H+ + D-lactate in the cytosol. Hydroxyacylglutathione Hydrolase (EC 3.1.2.6), encoded by BMW22_RS33770 or BMW22_RS36285 or BMW22_RS18300 or BMW22_RS23895. Rhea 25248; KEGG R01736; MetaNetX MNXR100353.
- H2O + (S)-lactaldehyde + NAD+ -> 2 H+ + L-lactate + NADH in the cytosol. Lactaldehyde Dehydrogenase (EC 1.2.1.22), encoded by (BMW22_RS22835 or BMW22_RS02245) or (BMW22_RS32560 and BMW22_RS32560). Rhea 14280; KEGG R01446; MetaNetX MNXR101018.
- 2 Ferricytochrome c + L-lactate -> 2 Ferrocytochrome C + 2 H+ + Pyruvate in the cytosol. L-Lactate dehydrogenase, irreversible, encoded by BMW22_RS10430 or BMW22_RS19640 or BMW22_RS02615.
- L-lactate + Ubiquinone-8 -> Pyruvate + Ubiquinol-8 in the cytosol. L-Lactate dehydrogenase (ubiquinone) (EC 1.1.2.3), encoded by BMW22_RS02615 or BMW22_RS19640 or BMW22_RS10430. MetaNetX MNXR55668.
- L-lactate + Menaquinone 8 -> Menaquinol 8 + Pyruvate in the cytosol. L-Lactate dehydrogenase (menaquinone) (EC 1.1.2.3), encoded by BMW22_RS10430 or BMW22_RS19640 or BMW22_RS02615. MetaNetX MNXR69304.
- L-malate + NADP+ -> CO2 + NADPH + Pyruvate in the cytosol. Malic Enzyme (NADP) (EC 1.1.1.40), encoded by BMW22_RS19835. Rhea 18256; KEGG R00216; MetaNetX MNXR101443.
- Acetate + ATP <-> Acetyl phosphate + ADP in the cytosol. acetate kinase (EC 2.7.2.1), encoded by BMW22_RS00205. MetaNetX MNXR390.
- Acetyl phosphate + H2O -> Acetate + H+ + phosphate in the cytosol. acylphosphatase (2) (EC 3.6.1.7), encoded by BMW22_RS07580. MetaNetX MNXR461.

Genes: BMW22_RS28105, BMW22_RS41590, BMW22_RS25975, BMW22_RS07330, BMW22_RS39445, BMW22_RS30375, BMW22_RS03895, BMW22_RS30810, BMW22_RS37595, BMW22_RS24305, BMW22_RS23815, BMW22_RS21935, BMW22_RS00205, BMW22_RS18415, BMW22_RS07580, BMW22_RS23410, BMW22_RS23445, BMW22_RS23420, BMW22_RS04715, BMW22_RS06960, BMW22_RS41355, BMW22_RS01475, BMW22_RS30040, BMW22_RS13995, BMW22_RS03900, BMW22_RS29775, BMW22_RS30665, BMW22_RS06425, BMW22_RS06430, BMW22_RS06420, BMW22_RS06405, BMW22_RS33770, BMW22_RS36285, BMW22_RS18300, BMW22_RS23895, BMW22_RS22835, BMW22_RS02245, BMW22_RS32560, BMW22_RS19230, BMW22_RS17530, BMW22_RS10250, BMW22_RS05970, BMW22_RS10430, BMW22_RS19640, BMW22_RS02615, BMW22_RS19835, BMW22_RS21080

Subsystem: Pyruvate metabolism